Pathway: NF-kappa B signaling pathway - Colobus angolensis palliatus (Angola colobus)
KEGG pathway cang04064
Organism: Colobus angolensis palliatus (Angola colobus) (Eukaryotes > Animals > Mammals > Primates)
Projected from a reference pathway through KEGG orthologs, so not all of it need apply to this organism.
Class: Environmental Information Processing > Signal transduction

## Interactions and regulation (reference wiring, genes placed by orthology)
  105511227 [TRBV]/105511417 [TRBV] binds ZAP70.
  ZAP70 activates LAT by phosphorylation.
  LAT activates PLCG1.
  PRKCQ activates CARD10/CARD11/CARD14 by phosphorylation.
  IL1B activates IL1R1.
  IL1R1 activates the complex of IRAK1/IRAK4 + MYD88 + TRAF6.
  The complex of IRAK1/IRAK4 + MYD88 + TRAF6 activates the complex of TAB1/TAB2/TAB3 + MAP3K7.
  105509184 [IGH] group (105509184 [IGH], 105525086 [IGH], 105525098 [IGH], 105525110 [IGH], 105525116 [IGH]) binds SYK.
  SYK activates BTK by phosphorylation.
  The complex of BTK + BLNK activates PLCG2.
  PRKCB activates CARD10/CARD11/CARD14 by phosphorylation.
  TNF activates TNFRSF1A.
  TNFRSF1A activates the complex of TRAF2/TRAF5 + RIPK1 + TRADD.
  The complex of TRAF2/TRAF5 + RIPK1 + TRADD activates the complex of TAB1/TAB2/TAB3 + MAP3K7.
  EDA activates EDAR.
  EDAR binds EDARADD.
  EDARADD binds TRAF6.
  TRAF6 activates the complex of TAB1/TAB2/TAB3 + MAP3K7.
  EDA activates EDA2R.
  EDA2R binds the complex of TRAF3 + TRAF6.
  The complex of TRAF3 + TRAF6 activates the complex of TAB1/TAB2/TAB3 + MAP3K7.
  BIRC3/BIRC2 ubiquitinates RIPK1.
  CYLD inhibits TRAF6.
  MAP3K7 activates IKBKB by phosphorylation.
  IKBKB phosphorylates NFKBIA.
  NFKBIA dissociates from the complex of NFKB1 + RELA.
  The complex of NFKB1 + RELA induces expression of BIRC3/BIRC2, XIAP, BCL2L1, BCL2, GADD45A/GADD45G/GADD45B, TRAF1/TRAF2, BCL2A1, NFKB2, CXCL8, IL1B, TNF, TNFAIP3, NFKBIA, PTGS2, CCL4 and VCAM1.
  NFKB1 induces expression of CFLAR.
  CD14 activates TLR4.
  TLR4 activates the complex of TIRAP + MYD88 and the complex of 105527368 [TIRP] + TICAM1.
  The complex of 105527368 [TIRP] + TICAM1 activates the complex of RIPK1 + TRAF6.
  The complex of RIPK1 + TRAF6 activates the complex of TAB1/TAB2/TAB3 + MAP3K7.
  The complex of TIRAP + MYD88 activates the complex of IRAK1/IRAK4 + TRAF6.
  The complex of IRAK1/IRAK4 + TRAF6 activates the complex of TAB1/TAB2/TAB3 + MAP3K7.
  TRIM25 ubiquitinates RIGI.
  RIGI activates TRAF2/TRAF6.
  TRAF2/TRAF6 activates the complex of TAB1/TAB2/TAB3 + MAP3K7.
  PPP1R13L inhibits RELA.
  CD40LG activates CD40.
  CD40 binds TRAF6 and the complex of TRAF2 + TRAF3.
  The complex of TRAF2 + TRAF3 activates MAP3K14.
  MAP3K14 activates CHUK by phosphorylation.
  CHUK activates NFKB2 by phosphorylation.
  BIRC3/BIRC2 ubiquitinates TRAF3.
  CSNK2A2/CSNK2A1/CSNK2B phosphorylates NFKBIA.
  NFKBIA dissociates from the complex of NFKB1 + RELA.
  The complex of NFKB1 + RELA induces expression of BCL2L1 and BCL2A1.
  NFKBIA dissociates from the complex of NFKB1 + RELA.
  The complex of NFKB1 + RELA induces expression of PLAU and BCL2L1.
  TNFSF11 activates TNFRSF11A.
  TNFRSF11A binds the complex of TRAF6 + TRAF2.
  The complex of TRAF6 + TRAF2 activates MAP3K14 and the complex of TAB1/TAB2/TAB3 + MAP3K7.
  The complex of LTA + LTB activates LTBR.
  LTBR binds the complex of TRAF2 + TRAF5 and the complex of TRAF2 + TRAF3.
  The complex of TRAF2 + TRAF5 activates MAP3K14.
  MAP3K14 activates the complex of TAB1/TAB2/TAB3 + MAP3K7.
  The complex of TRAF2 + TRAF3 activates MAP3K14.
  TNFSF14 activates LTBR.
  TNFSF13B activates TNFRSF13C.
  TNFRSF13C binds the complex of TRAF2 + TRAF3.
  The complex of TRAF2 + TRAF3 activates MAP3K14 and BTK.
  BTK activates the complex of IKBKG + CHUK + IKBKB.
  EDA2R binds the complex of TRAF3 + TRAF6.
  The complex of TRAF3 + TRAF6 activates MAP3K14.
  The complex of RELB + NFKB2 induces expression of CCL13, CCL19, CCL21, CXCL12, TNFSF13B and ICAM1.

## Genes
  PLCG1 (105502491): 1-phosphatidylinositol 4,5-bisphosphate phosphodiesterase gamma-1 isoform X1 [K01116; EC 3.1.4.11]
  PLAU (105502030): urokinase-type plasminogen activator isoform X1 [K01348; EC 3.4.21.73]
  BCL2 (105520028): apoptosis regulator Bcl-2 [K02161]
  BCL2A1 (105509227): hematopoietic Bcl-2-related protein A1 [K02162]
  NFKB1 (105512675): nuclear factor NF-kappa-B p105 subunit [K02580]
  RIPK1 (105507091): receptor-interacting serine/threonine-protein kinase 1 [K02861; EC 2.7.11.1]
  CSNK2A2 (105509552): casein kinase II subunit alpha' [K03097; EC 2.7.11.1]
  CSNK2A1 (105524962): casein kinase II subunit alpha isoform X1 [K03097; EC 2.7.11.1]
  CSNK2B (105513740): casein kinase II subunit beta isoform X1 [K03115]
  TNF (105513728): tumor necrosis factor [K03156]
  LTB (105513806): lymphotoxin beta (TNF superfamily, member 3) [K03157]
  TNFRSF1A (105518659): tumor necrosis factor receptor superfamily member 1A [K03158]
  LTBR (105518634): tumor necrosis factor receptor superfamily member 3 isoform X1 [K03159]
  CD40 (105502405): tumor necrosis factor receptor superfamily member 5 isoform X1 [K03160]
  CD40LG (105516531): CD40 ligand isoform X1 [K03161]
  TRADD (105504584): tumor necrosis factor receptor type 1-associated DEATH domain protein [K03171]
  TRAF1 (105501437): TNF receptor-associated factor 1 [K03172]
  TRAF2 (105522700): TNF receptor-associated factor 2 isoform X1 [K03173; EC 2.3.2.27]
  TRAF3 (105518439): TNF receptor-associated factor 3 isoform X1 [K03174]
  TRAF6 (105510802): TNF receptor-associated factor 6 [K03175; EC 2.3.2.27]
  IL1R1 (105522167): interleukin-1 receptor type 1 [K04386]
  CD14 (105510062): monocyte differentiation antigen CD14 isoform X1 [K04391]
  GADD45A (105508083): growth arrest and DNA damage-inducible protein GADD45 alpha isoform X1 [K04402]
  GADD45G (105516011): growth arrest and DNA damage-inducible protein GADD45 gamma [K04402]
  GADD45B (105527649): growth arrest and DNA damage-inducible protein GADD45 beta isoform X1 [K04402]
  TAB1 (105527764): TGF-beta-activated kinase 1 and MAP3K7-binding protein 1 isoform X1 [K04403]
  TAB2 (105515555): TGF-beta-activated kinase 1 and MAP3K7-binding protein 2 [K04404]
  MAP3K7 (105511739): mitogen-activated protein kinase kinase kinase 7 isoform X1 [K04427; EC 2.7.11.25]
  MAP3K14 (105510391): mitogen-activated protein kinase kinase kinase 14 [K04466; EC 2.7.11.25]
  CHUK (105507149): inhibitor of nuclear factor kappa-B kinase subunit alpha [K04467; EC 2.7.11.10]
  NFKB2 (105507106): nuclear factor NF-kappa-B p100 subunit isoform X1 [K04469]
  IL1B (105519632): interleukin-1 beta isoform X1 [K04519]
  BCL2L1 (105524720): bcl-2-like protein 1 [K04570]
  CFLAR (105517472): CASP8 and FADD-like apoptosis regulator [K04724]
  XIAP (105508138): E3 ubiquitin-protein ligase XIAP [K04725; EC 2.3.2.27]
  ATM (105500980): serine-protein kinase ATM [K04728; EC 2.7.11.1]
  MYD88 (105519819): myeloid differentiation primary response protein MyD88 isoform X1 [K04729]
  IRAK1 (105521650): interleukin-1 receptor-associated kinase 1 [K04730; EC 2.7.11.1]
  IRAK4 (105507588): interleukin-1 receptor-associated kinase 4 [K04733; EC 2.7.11.1]
  NFKBIA (105500419): NF-kappa-B inhibitor alpha [K04734]
  RELA (105512156): transcription factor p65 [K04735]
  TNFRSF11A (105520043): tumor necrosis factor receptor superfamily member 11A [K05147]
  TNFRSF13C (105514041): tumor necrosis factor receptor superfamily member 13C [K05151]
  EDAR (105525726): tumor necrosis factor receptor superfamily member EDAR isoform X1 [K05162]
  EDA2R (105525606): tumor necrosis factor receptor superfamily member 27 isoform X1 [K05163]
  LBP (105502505): lipopolysaccharide-binding protein [K05399]
  LY96 (105508316): lymphocyte antigen 96 [K05400]
  TIRAP (105506482): toll-interleukin 1 receptor (TIR) domain-containing adaptor protein [K05403]
  105527368: TRIF-related adaptor molecule [K05409]
  LTA (105513727): lymphotoxin-alpha [K05468]
  TNFSF11 (105510559): tumor necrosis factor ligand superfamily member 11 isoform X1 [K05473]
  TNFSF13B (105505896): tumor necrosis factor ligand superfamily member 13B isoform X1 [K05476]
  TNFSF14 (105512892): tumor necrosis factor ligand superfamily member 14 isoform X1 [K05477]
  EDA (105512635): ectodysplasin-A [K05480]
  CCL19 (105517806): C-C motif chemokine 19 [K05512]
  TICAM1 (105512851): TIR domain-containing adapter molecule 1 [K05842]
  LYN (105508677): tyrosine-protein kinase Lyn isoform X1 [K05854; EC 2.7.10.2]
  SYK (105516007): tyrosine-protein kinase SYK isoform X1 [K05855; EC 2.7.10.2]
  LCK (105521275): tyrosine-protein kinase Lck isoform X1 [K05856; EC 2.7.10.2]
  PLCG2 (105511970): 1-phosphatidylinositol 4,5-bisphosphate phosphodiesterase gamma-2 [K05859; EC 3.1.4.11]
  ICAM1 (105520876): intercellular adhesion molecule 1 [K06490]
  VCAM1 (105506900): vascular cell adhesion protein 1 isoform X1 [K06527]
  105509184: putative V-set and immunoglobulin domain-containing-like protein IGHV4OR15-8 [K06856]
  105525086: putative V-set and immunoglobulin domain-containing-like protein IGHV4OR15-8 isoform X1 [K06856]
  105525098: putative V-set and immunoglobulin domain-containing-like protein IGHV4OR15-8 [K06856]
  105525110: uncharacterized protein LOC105525110 [K06856]
  105525116: uncharacterized protein LOC105525116 [K06856]
  IKBKB (105525125): inhibitor of nuclear factor kappa-B kinase subunit beta isoform X1 [K07209; EC 2.7.11.10]
  IKBKG (105527033): NF-kappa-B essential modulator [K07210]
  ZAP70 (105522125): tyrosine-protein kinase ZAP-70 isoform X1 [K07360; EC 2.7.10.2]
  LAT (105505611): linker for activation of T cells family member 1 [K07362]
  CARD11 (105522447): caspase recruitment domain-containing protein 11 [K07367]
  BCL10 (105521786): B-cell CLL/lymphoma 10 [K07368]
  MALT1 (105517162): mucosa-associated lymphoid tissue lymphoma translocation protein 1 [K07369; EC 3.4.22.-]
  BTK (105520681): tyrosine-protein kinase BTK isoform X1 [K07370; EC 2.7.10.2]
  BLNK (105518287): B-cell linker protein isoform X1 [K07371]
  CYLD (105514950): ubiquitin carboxyl-terminal hydrolase CYLD isoform X1 [K08601; EC 3.4.19.12]
  RELB (105526900): transcription factor RelB [K09253]
  TRAF5 (105509216): TNF receptor-associated factor 5 isoform X1 [K09849]
  CXCL8 (105501285): interleukin-8 [K10030]
  CXCL12 (105520175): stromal cell-derived factor 1 isoform X1 [K10031]
  PIDD1 (105503205): leucine-rich repeats and death domain-containing protein [K10130]
  TLR4 (105517525): toll-like receptor 4 isoform X1 [K10160]
  UBE2I (105522883): SUMO-conjugating enzyme UBC9 isoform X1 [K10577]
  TRIM25 (105520125): E3 ubiquitin/ISG15 ligase TRIM25 [K10652; EC 2.3.2.27]
  105511227: uncharacterized protein LOC105511227 [K10785]
  105511417: uncharacterized protein LOC105511417 [K10785]
  TNFAIP3 (105526163): tumor necrosis factor alpha-induced protein 3 isoform X1 [K11859; EC 3.4.19.12]
  PTGS2 (105506149): prostaglandin G/H synthase 2 [K11987; EC 1.14.99.1]
  RIGI (105516444): probable ATP-dependent RNA helicase DDX58 [K12646; EC 5.6.2.6]
  TAB3 (105504665): TAK1-binding protein 3 [K12793]
  CCL4 (105518765): C-C motif chemokine 4 [K12964]
  BIRC3 (105500933): baculoviral IAP repeat-containing protein 3 [K16060]
  BIRC2 (105500934): baculoviral IAP repeat-containing protein 2 isoform X1 [K16060]
  CCL21 (105517804): C-C motif chemokine 21 [K16062]
  PIAS4 (105512831): E3 SUMO-protein ligase PIAS4 [K16065; EC 2.3.2.27]
  ERC1 (105503898): ELKS/Rab6-interacting/CAST family member 1 [K16072]
  CCL13 (105508748): C-C motif chemokine 13 [K16595]
  PRKCQ (105522524): protein kinase C theta type isoform X1 [K18052; EC 2.7.11.13]
  PRKCB (105523456): protein kinase C beta type [K19662; EC 2.7.11.13]
  CARD10 (105500247): caspase recruitment domain-containing protein 10 [K20912]
  CARD14 (105523532): caspase recruitment domain-containing protein 14 [K20913]
  EDARADD (105507303): ectodysplasin-A receptor-associated adapter protein [K23324]
  PARP1 (105516689): poly [ADP-ribose] polymerase 1 [K24070; EC 2.4.2.30]
  PPP1R13L (105526977): RelA-associated inhibitor [K27356]
